Phenylacetate degradation in Syntrophomonas zehnderi OL-4

Class: Aromatic compound metabolism. Proteins placed by automatic annotation (unreviewed entries).

Member: phenylacetate--CoA ligase (EC 6.2.1.30). Genes: 1667 (A0A0E4GAY9), 1526 (A0A0E4GDT5)
  2-phenylacetate + ATP + CoA = phenylacetyl-CoA + AMP + diphosphate [RHEA:20956]
